# Chloroalkane and chloroalkene degradation - Blautia sp. SC05B48
KEGG pathway blab00625
Organism: Blautia sp. SC05B48 (Prokaryotes > Bacteria > Clostridia > Blautia)
The steps and any description are KEGG's general ones. This genome's genes are matched to them by orthology.
Class: Metabolism > Xenobiotics biodegradation and metabolism

## Reactions
  Chloroacetaldehyde => Chloroacetic acid. Chloroacetaldehyde + NAD+ + H2O <=> Chloroacetic acid + NADH + H+ (R05286, EC 1.2.1.3). Catalysed by aldehyde dehydrogenase (NAD+): EYS05_02130.
  trans-3-Chloro-2-propene-1-ol => trans-3-Chloroallyl aldehyde. trans-3-Chloro-2-propene-1-ol + NAD+ <=> trans-3-Chloroallyl aldehyde + NADH + H+ (R05233, EC 1.1.1.1). Catalysed by acetaldehyde dehydrogenase / alcohol dehydrogenase: adhE (EYS05_08505).
  trans-3-Chloroallyl aldehyde => trans-3-Chloroacrylic acid. trans-3-Chloroallyl aldehyde + H2O <=> trans-3-Chloroacrylic acid + 2 H+ (R05237, EC 1.2.1.3). Catalysed by aldehyde dehydrogenase (NAD+): EYS05_02130.
  cis-3-Chloro-2-propene-1-ol => cis-3-Chloroallyl aldehyde. cis-3-Chloro-2-propene-1-ol + NAD+ <=> cis-3-Chloroallyl aldehyde + NADH + H+ (R05234, EC 1.1.1.1). Catalysed by acetaldehyde dehydrogenase / alcohol dehydrogenase: adhE.
  cis-3-Chloroallyl aldehyde => cis-3-Chloroacrylic acid. cis-3-Chloroallyl aldehyde + H2O <=> cis-3-Chloroacrylic acid + 2 H+ (R05238, EC 1.2.1.3). Catalysed by aldehyde dehydrogenase (NAD+): EYS05_02130.
  Acetylene => Ethylene. Acetylene + Reduced ferredoxin + 2 H+ + ATP + H2O <=> Ethylene + Oxidized ferredoxin + ADP + Orthophosphate (R05496, EC 1.18.6.1). Catalysed by nitrogenase iron protein NifH: EYS05_10025, EYS05_10065.
